Organism: Chryseobacterium taiwanense. Proteins placed by automatic annotation (unreviewed entries).

Member: apolipoprotein N-acyltransferase (EC 2.3.1.269). Genes: lnt (RM51_09350, A0A0B4E9G4)
  N-terminal S-1,2-diacyl-sn-glyceryl-L-cysteinyl-[lipoprotein] + a glycerophospholipid = N-acyl-S-1,2-diacyl-sn-glyceryl-L-cysteinyl-[lipoprotein] + a 2-acyl-sn-glycero-3-phospholipid + H(+) [RHEA:48228]

Pathway: lipoprotein biosynthesis (N-acyl transfer) (protein modification) in Chryseobacterium taiwanense.
